Purine nucleotide biosynthesis in Dickeya aquatica

Class: Purine metabolism. Proteins placed by automatic annotation (unreviewed entries).

Other members. Genes: purR (DAQ1742_02733, A0A375ACE8)
